Organism: Bordetella pertussis 18323. Proteins placed by automatic annotation (unreviewed entries).

Sub-pathway: ADP-L-glycero-beta-D-manno-heptose from D-glycero-beta-D-manno-heptose 7-phosphate
Step 4 of 4: ADP-glyceromanno-heptose 6-epimerase (EC 5.1.3.20). Genes: rfaD (BN118_1294, A0A0T7CMF6)
  ADP-D-glycero-beta-D-manno-heptose = ADP-L-glycero-beta-D-manno-heptose [RHEA:17577]

Pathway: ADP-L-glycero-beta-D-manno-heptose biosynthesis (nucleotide-sugar biosynthesis) in Bordetella pertussis 18323.
